Pyruvate metabolism in Virgibacillus proomii V P
Subsystem of EMBL GEMs Virgibacillus proomii V P, a genome-scale metabolic model of Virgibacillus proomii V P. It holds 11 reactions and 14 genes.
The model file names no subsystems; reactions are grouped by the subsystem or pathway that their identifiers have in BiGG, VMH, KEGG or MetaCyc, so a group may be only a fragment of its pathway.

1. Acetate kinase, EC 2.7.2.15
   Acetate + ATP ⇌ Acetyl phosphate + ADP  (cytosol)
   Genes: WP_077321360.1

2. Phosphotransacetylase, EC 2.3.1.8
   Acetyl-CoA + Phosphate ⇌ Acetyl phosphate + CoA  (cytosol)
   Genes: WP_077318925.1

3. Acetyl-CoA synthetase, EC 6.2.1.1
   Acetate + ATP + CoA → Acetyl-CoA + AMP + Diphosphate  (cytosol)
   Genes: WP_077317536.1 or WP_077319361.1 or (WP_077317536.1 and WP_077318013.1)

4. Acetaldehyde dehydrogenase (acetylating), EC 1.2.1.10
   Acetaldehyde + CoA + NAD+ ⇌ Acetyl-CoA + H+ + NADH  (cytosol)
   Genes: WP_077317655.1 or WP_077319696.1

5. Acetaldehyde dehydrogenase
   Acetyl-CoA + 2 H+ + 2 NADH → CoA + Ethanol + 2 NAD+  (cytosol)
   Genes: WP_077319696.1

6. Alcohol dehydrogenase (ethanol), EC 1.1.1.71
   Ethanol + NAD+ ⇌ Acetaldehyde + H+ + NADH  (cytosol)
   Genes: WP_077317972.1 or WP_077319206.1 or WP_077319696.1 or WP_077320246.1

7. Alcohol dehydrogenase  reverse rxn  acetaldehyde   ethanol, EC 1.1.1.71
   Acetaldehyde + H+ + NADH → Ethanol + NAD+  (cytosol)
   Genes: WP_077317972.1 or WP_077319696.1

8. Succinyl-CoA:acetate CoA transferase, EC 2.8.3.18
   Acetate + Succinyl-CoA ⇌ Acetyl-CoA + Succinate  (cytosol)
   Genes: WP_077318634.1

9. D-Lactaldehyde NAD+ oxidoreductase (glutathione-formylating)
   Reduced glutathione + D-Lactaldehyde + NAD+ ⇌ H+ + (R)-S-Lactoylglutathione + NADH  (cytosol)

10. D-lactate dehydrogenase, EC 1.1.1.28
   D-Lactate + NAD+ ⇌ H+ + NADH + Pyruvate  (cytosol)
   Genes: WP_077317766.1 or WP_077317768.1

11. Pyruvate formate lyase, EC 2.3.1.54
   CoA + Pyruvate → Acetyl-CoA + Formate  (cytosol)
   Genes: WP_077318544.1

Genes: WP_077317655.1, WP_077319696.1, WP_077321360.1, WP_077317536.1, WP_077319361.1, WP_077318013.1, WP_077317972.1, WP_077319206.1, WP_077320246.1, WP_077317766.1, WP_077317768.1, WP_077318544.1, WP_077318925.1, WP_077318634.1